A KEGG organism pathway
Organism: Terriglobus albidus (Prokaryotes > Bacteria > Acidobacteriota > Terriglobus)
The steps and any description are KEGG's general ones. This genome's genes are matched to them by orthology.

[Genes]
  FTW19_09445: AMP-binding protein [K01897; EC 6.2.1.3]
  FTW19_13650: AMP-binding protein [K01897; EC 6.2.1.3]
  FTW19_14250: long-chain fatty acid--CoA ligase [K01897; EC 6.2.1.3]
  FTW19_18370: NADP-dependent isocitrate dehydrogenase [K00031; EC 1.1.1.42]
  FTW19_05620: hydroxymethylglutaryl-CoA lyase [K01640; EC 4.1.3.4]
  FTW19_04455: catalase family peroxidase [K03781; EC 1.11.1.6]
  FTW19_06970: superoxide dismutase family protein [K04565; EC 1.15.1.1]
  FTW19_07055: superoxide dismutase [K04564; EC 1.15.1.1]

The pathway described above: Peroxisome - Terriglobus albidus
KEGG pathway talb04146
Class: Cellular Processes > Transport and catabolism
